Organism: Lachancea fermentati. Proteins placed by automatic annotation (unreviewed entries).

Sub-pathway: L-leucine from 3-methyl-2-oxobutanoate
Step 2 of 4: 3-isopropylmalate dehydratase (EC 4.2.1.33). Genes: LAFE_0D03224G (A0A1G4MB39)
  (2R,3S)-3-isopropylmalate = (2S)-2-isopropylmalate [RHEA:32287]
Step 3 of 4: 3-isopropylmalate dehydrogenase (EC 1.1.1.85). Genes: LAFE_0F09780G (A0A1G4MFQ2)
  (2R,3S)-3-isopropylmalate + NAD(+) = 4-methyl-2-oxopentanoate + CO2 + NADH [RHEA:32271]

Pathway: L-leucine biosynthesis (amino-acid biosynthesis) in Lachancea fermentati.
